Organism: Triticum aestivum
Source: MapMan bin assignment (PLAZA 5.0)

Genes assigned to this bin (11):
LOC123100592, LOC123105974, LOC123098318, LOC123093802, LOC123093034, LOC123156724, LOC123093032, LOC123148335, LOC123085026, LOC123098316, LOC123163706

MapMan bin: Cell wall organisation > hemicellulose > xyloglucan > modification and degradation > 1,2-alpha-fucosidase
Identifier: 21.2.1.2.3
Parent bin: Cell wall organisation > hemicellulose > xyloglucan > modification and degradation
